TRNA-queuosine biosynthesis in Paracidovorax valerianellae

Class: tRNA modification. Proteins placed by automatic annotation (unreviewed entries).

Member: preQ1 synthase (EC 1.7.1.13). Genes: queF (SAMN05192589_10791, A0A1G6VQB7)
  7-aminomethyl-7-carbaguanine + 2 NADP(+) = 7-cyano-7-carbaguanine + 2 NADPH + 3 H(+) [RHEA:13409]
Member: tRNA-guanosine(34) preQ1 transglycosylase (EC 2.4.2.29). Genes: tgt (SAMN05192589_11737, A0A1G7CTP5)
  7-aminomethyl-7-carbaguanine + guanosine(34) in tRNA = 7-aminomethyl-7-carbaguanosine(34) in tRNA + guanine [RHEA:24104]
Member: S-adenosylmethionine:tRNA ribosyltransferase-isomerase (EC 2.4.99.17). Genes: queA (SAMN05192589_11122, A0A1G6Z8N0)
  7-aminomethyl-7-carbaguanosine(34) in tRNA + S-adenosyl-L-methionine = epoxyqueuosine(34) in tRNA + adenine + L-methionine + 2 H(+) [RHEA:32155]
Member: epoxyqueuosine reductase (EC 1.17.99.6). Genes: queG (SAMN05192589_108136, A0A1G6WY22)
  epoxyqueuosine(34) in tRNA + AH2 = queuosine(34) in tRNA + A + H2O [RHEA:32159]
